Organism: Lachnoanaerobaculum saburreum. Proteins placed by automatic annotation (unreviewed entries).

Sub-pathway: 2-hydroxy-3-oxobutyl phosphate from D-ribulose 5-phosphate
Step 1 of 1: 3,4-dihydroxy-2-butanone-4-phosphate synthase (EC 4.1.99.12); GTP cyclohydrolase II (EC 3.5.4.25). Genes: ribBA (HMPREF1866_02802, A0A133ZBR0)
  D-ribulose 5-phosphate = (2S)-2-hydroxy-3-oxobutyl phosphate + formate + H(+) [RHEA:18457]
  GTP + 4 H2O = 2,5-diamino-6-hydroxy-4-(5-phosphoribosylamino)-pyrimidine + formate + 2 phosphate + 3 H(+) [RHEA:23704]

Sub-pathway: 5-amino-6-(D-ribitylamino)uracil from GTP
Step 2 of 4: diaminohydroxyphosphoribosylaminopyrimidine deaminase (EC 3.5.4.26); 5-amino-6-(5-phosphoribosylamino)uracil reductase (EC 1.1.1.193). Genes: HMPREF1866_02800 (A0A133ZBT4)
  2,5-diamino-6-hydroxy-4-(5-phosphoribosylamino)-pyrimidine + H2O + H(+) = 5-amino-6-(5-phospho-D-ribosylamino)uracil + NH4(+) [RHEA:21868]
  5-amino-6-(5-phospho-D-ribitylamino)uracil + NADP(+) = 5-amino-6-(5-phospho-D-ribosylamino)uracil + NADPH + H(+) [RHEA:17845]

Sub-pathway: riboflavin from 2-hydroxy-3-oxobutyl phosphate and 5-amino-6-(D-ribitylamino)uracil
Step 1 of 2: 6,7-dimethyl-8-ribityllumazine synthase (EC 2.5.1.78). Genes: ribH (HMPREF1866_02803, A0A133ZBR4)
  (2S)-2-hydroxy-3-oxobutyl phosphate + 5-amino-6-(D-ribitylamino)uracil = 6,7-dimethyl-8-(1-D-ribityl)lumazine + phosphate + 2 H2O + H(+) [RHEA:26152]

Pathway: riboflavin biosynthesis (cofactor biosynthesis) in Lachnoanaerobaculum saburreum.
